RNA processing > RNA surveillance > non-canonical RNA decapping and decay
Olea europaea, MapMan bin assignment (PLAZA 5.0)

Identifier: 16.4.3
Parent bin: RNA processing > RNA surveillance
Child terms with annotated genes: RNA processing > RNA surveillance > non-canonical RNA decapping and decay > decapping nuclease (DXO1) (2); RNA processing > RNA surveillance > non-canonical RNA decapping and decay > exoribonuclease (RAT1/XRN2) (2)

RNA processing > RNA surveillance > non-canonical RNA decapping and decay > decapping nuclease (DXO1) (2):
Oeu017029.1, Oeu017031.1

RNA processing > RNA surveillance > non-canonical RNA decapping and decay > exoribonuclease (RAT1/XRN2) (2):
Oeu007055.2, Oeu007335.1
